Toluene degradation - Azorhizobium caulinodans
KEGG pathway azc00623
Organism: Azorhizobium caulinodans (Prokaryotes > Bacteria > Alphaproteobacteria > Azorhizobium)
Projected from a reference pathway through KEGG orthologs, so not all of it need apply to this organism.
Class: Metabolism > Xenobiotics biodegradation and metabolism

Reactions
* 3-Methyl-cis,cis-hexadienedioate => 4-Methylmuconolactone. 4-Methylmuconolactone <=> 3-Methyl-cis,cis-hexadienedioate (R05300, EC 5.5.1.1). Catalysed by muconate cycloisomerase: AZC_0819.
* 3-Methyl-cis,cis-hexadienedioate <=> 3-Methylmuconolactone (R09229, EC 5.5.1.1). Catalysed by muconate cycloisomerase: AZC_0819.
* 3-Chloro-2-methyldienelactone => 3-Chloro-2-methylmaleylacetate. 3-Chloro-2-methyldienelactone + H2O <=> 3-Chloro-2-methylmaleylacetate (R09220, EC 3.1.1.45). Catalysed by carboxymethylenebutenolidase: AZC_3434, AZC_0916.
* 2-Chloro-5-methyl-cis-dienelactone => 2-Chloro-5-methylmaleylacetate. 2-Chloro-5-methyl-cis-dienelactone + H2O <=> 2-Chloro-5-methylmaleylacetate (R09222, EC 3.1.1.45). Catalysed by carboxymethylenebutenolidase: AZC_3434, AZC_0916.
* 2-Chloro-5-methylmaleylacetate => 5-Methylmaleylacetate. 2-Chloro-5-methylmaleylacetate + NADH + H+ <=> 5-Methylmaleylacetate + NAD+ + Hydrochloric acid (R09223, EC 1.3.1.32). Catalysed by maleylacetate reductase: AZC_1411.
* 5-Methylmaleylacetate => 2-Methyl-3-oxoadipate. 5-Methylmaleylacetate + NADH + H+ <=> 2-Methyl-3-oxoadipate + NAD+ (R09224, EC 1.3.1.32). Catalysed by maleylacetate reductase: AZC_1411.
